Polypeptide chain elongation in Corynebacterium uterequi

Class: Protein biosynthesis. Proteins placed by automatic annotation (unreviewed entries).

Other members. Genes: efp (CUTER_06015, A0A0G3HD40)
